Sulfur metabolism - Candidatus Micrarchaeum sp. A_DKE
KEGG pathway miy00920
Organism: Candidatus Micrarchaeum sp. A_DKE (Prokaryotes > Archaea > Microcaldota > Micrarchaeum)
Derived from the reference map by orthology, which does not show that the pathway is active here.
Only part of this genome's gene assignments is listed here.
Class: Metabolism > Energy metabolism

Reactions
Sulfate <=> Adenylyl sulfate. ATP + Sulfate <=> Diphosphate + Adenylyl sulfate (R00529, EC 2.7.7.4). Catalysed by sulfate adenylyltransferase subunit 2: Micr_00135.
3'-Phosphoadenylyl sulfate => Adenylyl sulfate. 3'-Phosphoadenylyl sulfate + H2O <=> Adenylyl sulfate + Orthophosphate (R00508, EC 3.1.3.7). Catalysed by bifunctional oligoribonuclease and PAP phosphatase NrnA: Micr_00053.
